Organism: Actinidia chinensis
Source: MapMan bin assignment (PLAZA 5.0)

Genes assigned to this bin (26):
Actinidia00551, Actinidia02997, Actinidia04864, Actinidia07488, Actinidia11460, Actinidia11497, Actinidia12013, Actinidia16460, Actinidia18052, Actinidia18056, Actinidia18058, Actinidia18059, Actinidia18060, Actinidia18061, Actinidia18063, Actinidia18066, Actinidia20801, Actinidia20983, Actinidia25860, Actinidia32360, Actinidia33551, Actinidia36251, Actinidia36253, Actinidia36286, Actinidia39413,
Actinidia40370

MapMan bin: Phytohormone action > signalling peptides > CRP (cysteine-rich-peptide) category > RALF/RALFL-peptide activity > RALF-peptide receptor (CrRLK1L)
Identifier: 11.10.2.4.2
Parent bin: Phytohormone action > signalling peptides > CRP (cysteine-rich-peptide) category > RALF/RALFL-peptide activity
